Isopentenyl diphosphate biosynthesis via DXP pathway in Arthrobacter woluwensis

Class: Isoprenoid biosynthesis. Proteins placed by automatic annotation (unreviewed entries).

Sub-pathway: isopentenyl diphosphate from 1-deoxy-D-xylulose 5-phosphate
Step 1 of 6: 1-deoxy-D-xylulose-5-phosphate reductoisomerase (EC 1.1.1.267). Genes: dxr (SAMN04489745_2650, A0A1H4RUF4)
  2-C-methyl-D-erythritol 4-phosphate + NADP(+) = 1-deoxy-D-xylulose 5-phosphate + NADPH + H(+) [RHEA:13717]
Step 2 of 6: 2-C-methyl-D-erythritol 4-phosphate cytidylyltransferase (EC 2.7.7.60). Genes: ispD (SAMN04489745_3211, A0A1H4VI37)
  2-C-methyl-D-erythritol 4-phosphate + CTP + H(+) = 4-CDP-2-C-methyl-D-erythritol + diphosphate [RHEA:13429]
Step 3 of 6: 4-(cytidine 5'-diphospho)-2-C-methyl-D-erythritol kinase (EC 2.7.1.148). Genes: ispE (SAMN04489745_2859, A0A1H4SGQ7)
  4-CDP-2-C-methyl-D-erythritol + ATP = 4-CDP-2-C-methyl-D-erythritol 2-phosphate + ADP + H(+) [RHEA:18437]
Step 4 of 6: 2-C-methyl-D-erythritol 2,4-cyclodiphosphate synthase (EC 4.6.1.12). Genes: ispF (SAMN04489745_3210, A0A1H4VHP6)
  4-CDP-2-C-methyl-D-erythritol 2-phosphate = 2-C-methyl-D-erythritol 2,4-cyclic diphosphate + CMP [RHEA:23864]
Step 5 of 6: (E)-4-hydroxy-3-methylbut-2-enyl-diphosphate synthase (flavodoxin) (EC 1.17.7.3). Genes: ispG (SAMN04489745_2647, A0A1H4RTE8)
  (2E)-4-hydroxy-3-methylbut-2-enyl diphosphate + oxidized [flavodoxin] + H2O + 2 H(+) = 2-C-methyl-D-erythritol 2,4-cyclic diphosphate + reduced [flavodoxin] [RHEA:43604]
Step 6 of 6: 4-hydroxy-3-methylbut-2-enyl diphosphate reductase (EC 1.17.7.4). Genes: ispH (SAMN04489745_1321, A0A1H4MFU2)
  isopentenyl diphosphate + 2 oxidized [2Fe-2S]-[ferredoxin] + H2O = (2E)-4-hydroxy-3-methylbut-2-enyl diphosphate + 2 reduced [2Fe-2S]-[ferredoxin] + 2 H(+) [RHEA:24488]
  dimethylallyl diphosphate + 2 oxidized [2Fe-2S]-[ferredoxin] + H2O = (2E)-4-hydroxy-3-methylbut-2-enyl diphosphate + 2 reduced [2Fe-2S]-[ferredoxin] + 2 H(+) [RHEA:24825]
